# Propanoate metabolism - Serratia sarumanii
KEGG pathway ssar00640
Organism: Serratia sarumanii (Prokaryotes > Bacteria > Enterobacteria > Serratia)
Projected from a reference pathway through KEGG orthologs, so not all of it need apply to this organism.
Only part of this genome's gene assignments is listed here.
Class: Metabolism > Carbohydrate metabolism

Reactions:
* Propenoyl-CoA <=> 3-Hydroxypropionyl-CoA. 3-Hydroxypropionyl-CoA <=> Propenoyl-CoA + H2O (R03045, EC 4.2.1.17). Catalysed by enoyl-CoA hydratase: SSARUM_002992; 3-hydroxyacyl-CoA dehydrogenase / enoyl-CoA hydratase / 3-hydroxybutyryl-CoA epimerase: fadJ (SSARUM_003352); 3-hydroxyacyl-CoA dehydrogenase / enoyl-CoA hydratase / 3-hydroxybutyryl-CoA epimerase / enoyl-CoA isomerase: fadB (SSARUM_000218).
* 3-Oxopropanoate => Acetyl-CoA. 3-Oxopropanoate + CoA + NAD+ <=> Acetyl-CoA + CO2 + NADH + H+ (R00705, EC 1.2.1.18, 1.2.1.27). Catalysed by malonate-semialdehyde dehydrogenase (acetylating) / methylmalonate-semialdehyde dehydrogenase: SSARUM_000528, SSARUM_004531.
* 3-Oxopropanoate => Acetyl-CoA. 3-Oxopropanoate + CoA + NADP+ <=> Acetyl-CoA + CO2 + NADPH + H+ (R00706, EC 1.2.1.18). Catalysed by malonate-semialdehyde dehydrogenase (acetylating) / methylmalonate-semialdehyde dehydrogenase: SSARUM_000528, SSARUM_004531.
* Oxaloacetate + Propanoyl-CoA <=> 2-Methylcitrate. 2-Methylcitrate + CoA <=> Propanoyl-CoA + Oxaloacetate + H2O (R00931, EC 2.3.3.5). Catalysed by 2-methylcitrate synthase: prpC (SSARUM_001396).
* 2-Methylcitrate => (Z)-But-2-ene-1,2,3-tricarboxylate. 2-Methylcitrate <=> (Z)-But-2-ene-1,2,3-tricarboxylate + H2O (R04424, EC 4.2.1.79). Catalysed by 2-methylcitrate dehydratase: SSARUM_001397.
* (Z)-But-2-ene-1,2,3-tricarboxylate <=> (2S,3R)-3-Hydroxybutane-1,2,3-tricarboxylate. (2S,3R)-3-Hydroxybutane-1,2,3-tricarboxylate <=> (Z)-But-2-ene-1,2,3-tricarboxylate + H2O (R04425, EC 4.2.1.99). Catalysed by aconitate hydratase 2 / 2-methylisocitrate dehydratase: acnB (SSARUM_004005); aconitate hydratase A / 2-methylisocitrate dehydratase: acnA (SSARUM_002579).
* (2S,3R)-3-Hydroxybutane-1,2,3-tricarboxylate <=> Succinate. (2S,3R)-3-Hydroxybutane-1,2,3-tricarboxylate <=> Pyruvate + Succinate (R00409, EC 4.1.3.30). Catalysed by isocitrate/methylisocitrate lyase: aceA (SSARUM_004360); methylisocitrate lyase: prpB (SSARUM_001395).
* Propanoyl-CoA <=> Propionyladenylate. Propionyladenylate + CoA <=> AMP + Propanoyl-CoA (R00926, EC 6.2.1.1). Catalysed by acetyl-CoA synthetase: acs (SSARUM_000271).
* Propionyladenylate <=> Propanoate. ATP + Propanoate <=> Diphosphate + Propionyladenylate (R01354, EC 6.2.1.1). Catalysed by acetyl-CoA synthetase: acs.
* Propanoyl phosphate <=> Propanoyl-CoA. Propanoyl-CoA + Orthophosphate <=> Propanoyl phosphate + CoA (R00921, EC 2.3.1.8). Catalysed by phosphate acetyltransferase: pta (SSARUM_003291).
* 2-Oxobutanoate <=> Propanoyl-CoA. 2-Oxobutanoate + CoA <=> Propanoyl-CoA + Formate (R06987, EC 2.3.1.54). Catalysed by formate C-acetyltransferase: pflB (SSARUM_001652).
* Enzyme N6-(dihydrolipoyl)lysine => Enzyme N6-(lipoyl)lysine. Enzyme N6-(dihydrolipoyl)lysine + NAD+ <=> Enzyme N6-(lipoyl)lysine + NADH + H+ (R07618, EC 1.8.1.4). Catalysed by dihydrolipoyl dehydrogenase: lpdA (SSARUM_004006), SSARUM_004636.
* Propanoate <=> Propanoyl phosphate. ATP + Propanoate <=> ADP + Propanoyl phosphate (R01353, EC 2.7.2.1). Catalysed by acetate kinase: ackA (SSARUM_003290).
* Propenoyl-CoA => Propanoyl-CoA. Propanoyl-CoA + NADP+ <=> Propenoyl-CoA + NADPH + H+ (R00919, EC 1.3.1.-). Catalysed by acrylyl-CoA reductase (NADPH): SSARUM_004278.
* 3-Oxopropanoate <=> beta-Alanine. L-Alanine + 3-Oxopropanoate <=> Pyruvate + beta-Alanine (R00907, EC 2.6.1.18). Catalysed by beta-alanine--pyruvate transaminase: SSARUM_000529.
* beta-Alanine <=> 3-Oxopropanoate. beta-Alanine + 2-Oxoglutarate <=> 3-Oxopropanoate + L-Glutamate (R00908, EC 2.6.1.19). Catalysed by 4-aminobutyrate aminotransferase: SSARUM_004173.
* Acetyl-CoA => Malonyl-CoA. ATP + Acetyl-CoA + HCO3- <=> ADP + Orthophosphate + Malonyl-CoA (R00742, EC 6.4.1.2). Catalysed by acetyl-CoA carboxylase, biotin carboxylase subunit: accC (SSARUM_004283); acetyl-CoA carboxylase carboxyl transferase subunit alpha: accA (SSARUM_003756); acetyl-CoA carboxylase carboxyl transferase subunit beta: accD (SSARUM_003314); acetyl-CoA carboxylase biotin carboxyl carrier protein: accB (SSARUM_004282).
* (S)-Methylmalonate semialdehyde => Propanoyl-CoA. (S)-Methylmalonate semialdehyde + CoA + NAD+ <=> Propanoyl-CoA + CO2 + NADH + H+ (R00935, EC 1.2.1.27). Catalysed by malonate-semialdehyde dehydrogenase (acetylating) / methylmalonate-semialdehyde dehydrogenase: SSARUM_000528, SSARUM_004531.
* Succinate <=> Succinyl-CoA. ATP + Succinate + CoA <=> ADP + Orthophosphate + Succinyl-CoA (R00405, EC 6.2.1.5). Catalysed by succinyl-CoA synthetase alpha subunit: sucD (SSARUM_001177); succinyl-CoA synthetase beta subunit: sucC (SSARUM_001176).
* Glycerone phosphate => Methylglyoxal. Glycerone phosphate <=> Methylglyoxal + Orthophosphate (R01016, EC 4.2.3.3). Catalysed by methylglyoxal synthase: SSARUM_001712.
* Methylglyoxal => Hydroxyacetone. Methylglyoxal + NADPH + H+ <=> Hydroxyacetone + NADP+ (R02528, EC 1.1.1.-). Catalysed by NADP-dependent alcohol dehydrogenase: yqhD (SSARUM_004076).
* Hydroxyacetone => Propane-1,2-diol. Propane-1,2-diol + NAD+ <=> Hydroxyacetone + NADH + H+ (R10717, EC 1.1.1.6). Catalysed by glycerol dehydrogenase: SSARUM_004102.
* (S)-Lactaldehyde <=> Methylglyoxal. (S)-Lactaldehyde + NAD+ <=> Methylglyoxal + NADH + H+ (R10715, EC 1.1.1.6). Catalysed by glycerol dehydrogenase: SSARUM_004102.

Modules complete in this genome:
* Methylcitrate cycle (M00982)
